Ligand: NPVF
Organism: Pan troglodytes

Receptors in cell-cell communication lists:
- NPFFR1: listed by ConnectomeDB2025; inferred from the human pair; PMID 11481330
- NPFFR2: listed by ConnectomeDB2025; inferred from the human pair; PMID 11481330